AGORA2 Alistipes onderdonkii ERR2221102: Purine synthesis
Organism: Alistipes onderdonkii ERR2221102
12 reactions and 11 genes.

1. adenylsuccinate lyase (ADSL1r), EC 4.3.2.2
   N6-(1,2-Dicarboxyethyl)-AMP <=> AMP + Fumarate  (cytosol)
   Genes: ERR2221102.contigs.RAST.CDS.275

2. adenylosuccinate lyase (ADSL2r), EC 4.3.2.2
   (S)-2-[5-Amino-1-(5-phospho-D-ribosyl)imidazole-4-carboxamido]succinate <=> 5-Amino-1-(5-Phospho-D-ribosyl)imidazole-4-carboxamide + Fumarate  (cytosol)
   Genes: ERR2221102.contigs.RAST.CDS.275

3. Phosphoribosylaminoimidazolecarboxamide Formyltransferase (AICART), EC 2.1.2.3
   10-Formyltetrahydrofolate + 5-Amino-1-(5-Phospho-D-ribosyl)imidazole-4-carboxamide <=> 5-Formamido-1-(5-phospho-D-ribosyl)imidazole-4-carboxamide + 5,6,7,8-Tetrahydrofolate  (cytosol)
   Genes: ERR2221102.contigs.RAST.CDS.302 and ERR2221102.contigs.RAST.CDS.302

4. IMP Cyclohydrolase (IMPC), EC 2.1.2.3, 3.5.4.10
   H2O + IMP <=> 5-Formamido-1-(5-phospho-D-ribosyl)imidazole-4-carboxamide  (cytosol)
   Genes: ERR2221102.contigs.RAST.CDS.302 and ERR2221102.contigs.RAST.CDS.302

5. Glutamine Phosphoribosyldiphosphate Amidotransferase (GLUPRT), EC 2.4.2.14
   L-glutamine + H2O + 5-Phospho-alpha-D-ribose 1-diphosphate => L-glutamate + Diphosphate + 5-Phospho-beta-D-ribosylamine  (cytosol)
   Genes: ERR2221102.contigs.RAST.CDS.299

6. phosphoribosylglycinamide synthetase (PRAGS), EC 6.3.4.13
   ATP + Glycine + 5-Phospho-beta-D-ribosylamine => ADP + N1-(5-Phospho-D-ribosyl)glycinamide + H+ + phosphate  (cytosol)
   Genes: ERR2221102.contigs.RAST.CDS.303

7. phosphoribosylglycinamide formyltransferase, irreversible (GARFTi), EC 2.1.2.2
   10-Formyltetrahydrofolate + N1-(5-Phospho-D-ribosyl)glycinamide => N2-Formyl-N1-(5-phospho-D-ribosyl)glycinamide + H+ + 5,6,7,8-Tetrahydrofolate  (cytosol)
   Genes: ERR2221102.contigs.RAST.CDS.301

8. Phosphoribosylformylglycinamidine Synthase (PRFGS), EC 6.3.5.3
   ATP + N2-Formyl-N1-(5-phospho-D-ribosyl)glycinamide + L-glutamine + H2O => ADP + 2-(Formamido)-N1-(5-phospho-D-ribosyl)acetamidine + L-glutamate + H+ + phosphate  (cytosol)
   Genes: ERR2221102.contigs.RAST.CDS.297 and ERR2221102.contigs.RAST.CDS.297 and unknown gene

9. phosphoribosylaminoimidazole synthase (PRAIS), EC 6.3.3.1
   ATP + 2-(Formamido)-N1-(5-phospho-D-ribosyl)acetamidine => ADP + 5-amino-1-(5-phospho-D-ribosyl)imidazole + 2 H+ + phosphate  (cytosol)
   Genes: ERR2221102.contigs.RAST.CDS.300

10. Phosphoribosylaminoimidazole carboxylase (AIRC4), EC 4.1.1.21
   5-amino-1-(5-phospho-D-ribosyl)imidazole + ATP + Bicarbonate => 5-amino-1-(5-phospho-D-ribosyl)imidazole-4-carboxylate + ADP + H+ + phosphate  (cytosol)
   Genes: ERR2221102.contigs.RAST.CDS.295 and ERR2221102.contigs.RAST.CDS.296

11. phosphoribosylaminoimidazolesuccinocarboxamide synthase (PRASCSi), EC 6.3.2.6
   5-amino-1-(5-phospho-D-ribosyl)imidazole-4-carboxylate + L-aspartate + ATP => (S)-2-[5-Amino-1-(5-phospho-D-ribosyl)imidazole-4-carboxamido]succinate + ADP + H+ + phosphate  (cytosol)
   Genes: ERR2221102.contigs.RAST.CDS.298

12. GAR transformylase-T (GART), EC 2.1.2.-
   ATP + Formate + N1-(5-Phospho-D-ribosyl)glycinamide => ADP + N2-Formyl-N1-(5-phospho-D-ribosyl)glycinamide + H+ + phosphate  (cytosol)
   Genes: ERR2221102.contigs.RAST.CDS.2568

Genes: ERR2221102.contigs.RAST.CDS.275, ERR2221102.contigs.RAST.CDS.302, ERR2221102.contigs.RAST.CDS.295, ERR2221102.contigs.RAST.CDS.296, ERR2221102.contigs.RAST.CDS.301, ERR2221102.contigs.RAST.CDS.2568, ERR2221102.contigs.RAST.CDS.299, ERR2221102.contigs.RAST.CDS.303, ERR2221102.contigs.RAST.CDS.300, ERR2221102.contigs.RAST.CDS.298, ERR2221102.contigs.RAST.CDS.297